A KEGG organism pathway
Organism: Molossus molossus (Pallas's mastiff bat) (Eukaryotes > Animals > Mammals > Chiroptera)
Projected from a reference pathway through KEGG orthologs, so not all of it need apply to this organism.

## Interactions and regulation (reference wiring, genes placed by orthology)
Key: -> activation, -| inhibition, => induced expression, =| repressed expression, --- binding, -+- dissociation, ..> indirect effect, -/- lost interaction, ... state change.
VAMP2 --- STX4
AVP -> AVPR2
AVPR2 -> GNAS/118618304 [GNAS]
GNAS/118618304 [GNAS] -> ADCY6/ADCY3/ADCY9
ADCY6/ADCY3/ADCY9 -> 3',5'-Cyclic AMP
3',5'-Cyclic AMP -> PRKACA/PRKACB
PRKACA/PRKACB -> ARHGDIB/ARHGDIA/ARHGDIG; CREB1 group (CREB1, CREB3L3, CREB3L2, CREB3L1, CREB3, CREB3L4, CREB5)
PRKACA/PRKACB -> AQP2 (phosphorylation)
CREB1 group => AQP2

## Genes
AVPR2 (118635924): vasopressin V2 receptor [K04228]
PRKACA (118615793): cAMP-dependent protein kinase catalytic subunit alpha [K04345; EC 2.7.11.11]
PRKACB (118626166): cAMP-dependent protein kinase catalytic subunit beta isoform X1 [K04345; EC 2.7.11.11]
GNAS (118618303): guanine nucleotide-binding protein G(s) subunit alpha isoforms XLas isoform X1 [K04632]
118618304: neuroendocrine secretory protein 55-like [K04632]
DCTN1 (118630474): dynactin subunit 1 isoform X1 [K04648]
AVP (118618882): vasopressin-neurophysin 2-copeptin [K05242]
CREB1 (118624959): cyclic AMP-responsive element-binding protein 1 isoform X1 [K05870]
NSF (118633870): vesicle-fusing ATPase isoform X1 [K06027; EC 3.6.4.6]
RAB5A (118633623): ras-related protein Rab-5A isoform X1 [K07887]
RAB5B (118623493): ras-related protein Rab-5B [K07888]
RAB5C (118634576): ras-related protein Rab-5C [K07889]
RAB11A (118640930): ras-related protein Rab-11A [K07904]
RAB11B (118615299): ras-related protein Rab-11B isoform X1 [K07905]
ADCY3 (118630645): adenylate cyclase type 3 [K08043; EC 4.6.1.1]
ADCY6 (118623920): adenylate cyclase type 6 isoform X1 [K08046; EC 4.6.1.1]
ADCY9 (118642221): adenylate cyclase type 9 [K08049; EC 4.6.1.1]
CREB5 (118620061): cyclic AMP-responsive element-binding protein 5 isoform X1 [K09047]
CREB3L3 (118615816): cyclic AMP-responsive element-binding protein 3-like protein 3 isoform X1 [K09048]
CREB3L2 (118620417): cyclic AMP-responsive element-binding protein 3-like protein 2 [K09048]
CREB3L1 (118628166): cyclic AMP-responsive element-binding protein 3-like protein 1 [K09048]
CREB3 (118629628): cyclic AMP-responsive element-binding protein 3 isoform X1 [K09048]
CREB3L4 (118637511): cyclic AMP-responsive element-binding protein 3-like protein 4 isoform X1 [K09048]
AQP2 (118624217): aquaporin-2 [K09865]
AQP4 (118618520): aquaporin-4 [K09866]
AQP3 (118629635): aquaporin-3 [K09876]
DYNC1H1 (118633345): cytoplasmic dynein 1 heavy chain 1 [K10413]
DYNC2H1 (118627640): cytoplasmic dynein 2 heavy chain 1 [K10414]
DYNC1I1 (118619771): cytoplasmic dynein 1 intermediate chain 1 isoform X1 [K10415]
DYNC1I2 (118625210): cytoplasmic dynein 1 intermediate chain 2 isoform X1 [K10415]
DYNC1LI1 (118633166): cytoplasmic dynein 1 light intermediate chain 1 isoform X1 [K10416]
DYNC1LI2 (118638453): cytoplasmic dynein 1 light intermediate chain 2 [K10416]
DYNC2LI1 (118630762): cytoplasmic dynein 2 light intermediate chain 1 [K10417]
118617799: dynein light chain 1, cytoplasmic-like [K10418]
118633620: dynein light chain 1, cytoplasmic-like [K10418]
DYNLL2 (118634697): dynein light chain 2, cytoplasmic [K10418]
DYNLL1 (118639796): dynein light chain 1, cytoplasmic [K10418]
DCTN2 (118623389): dynactin subunit 2 isoform X1 [K10424]
DCTN4 (118615327): dynactin subunit 4 isoform X1 [K10426]
DCTN5 (118642631): dynactin subunit 5 [K10427]
DCTN6 (118622642): dynactin subunit 6 [K10428]
ARHGDIB (118623865): Rho GDP-dissociation inhibitor [K12462]
ARHGDIA (118634708): Rho GDP-dissociation inhibitor [K12462]
ARHGDIG (118642521): Rho GDP-dissociation inhibitor [K12462]
STX4 (118641911): syntaxin-4 [K13502]
VAMP2 (118635005): vesicle-associated membrane protein 2 [K13504]

Name of this pathway: Vasopressin-regulated water reabsorption - Molossus molossus (Pallas's mastiff bat)
KEGG pathway mmf04962
Class: Organismal Systems > Excretory system
